Menaquinone biosynthesis in Flavobacterium araucananum

Class: Quinol/quinone metabolism. Proteins placed by automatic annotation (unreviewed entries).

Sub-pathway: menaquinol from 1,4-dihydroxy-2-naphthoate
Step 1 of 2: 1,4-dihydroxy-2-naphthoate polyprenyltransferase (EC 2.5.1.74). Genes: menA (B0A64_23635, A0A227NHF6)
  an all-trans-polyprenyl diphosphate + 1,4-dihydroxy-2-naphthoate + H(+) = a 2-demethylmenaquinol + CO2 + diphosphate [RHEA:26478]
Step 2 of 2: demethylmenaquinone methyltransferase (EC 2.1.1.163). Genes: menG (B0A64_01885, A0A227PI32)
  a 2-demethylmenaquinol + S-adenosyl-L-methionine = a menaquinol + S-adenosyl-L-homocysteine + H(+) [RHEA:42640]

Not placed at a step:
Member: 2-succinyl-5-enolpyruvyl-6-hydroxy-3-cyclohexene-1-carboxylic-acid synthase (EC 2.2.1.9). Genes: menD (B0A64_24210, A0A227NG08)
  isochorismate + 2-oxoglutarate + H(+) = 5-enolpyruvoyl-6-hydroxy-2-succinyl-cyclohex-3-ene-1-carboxylate + CO2 [RHEA:25593]
